A KEGG organism pathway
Organism: Phenylobacterium sp. NIBR 498073 (Prokaryotes > Bacteria > Alphaproteobacteria > Phenylobacterium)
Genes are placed on KEGG's reference pathway by orthology. The organism may not use every step.
Only part of this genome's gene assignments is listed here.

Reactions
* D-Fructose 1,6-bisphosphate => D-Fructose 6-phosphate. D-Fructose 1,6-bisphosphate + H2O <=> D-Fructose 6-phosphate + Orthophosphate (R00762, EC 3.1.3.11). Catalysed by fructose-1,6-bisphosphatase II / sedoheptulose-1,7-bisphosphatase: glpX (O4N75_12380).
* D-Fructose 1,6-bisphosphate <=> D-Glyceraldehyde 3-phosphate. D-Fructose 1,6-bisphosphate <=> Glycerone phosphate + D-Glyceraldehyde 3-phosphate (R01068, EC 4.1.2.13). Catalysed by fructose-bisphosphate aldolase, class II: fba (O4N75_03135).
* D-Glyceraldehyde 3-phosphate <=> Glycerone phosphate (R01015, EC 5.3.1.1). Catalysed by triosephosphate isomerase (TIM): tpiA (O4N75_13000).
* D-Fructose 1-phosphate <=> Glycerone phosphate + D-Glyceraldehyde (R02568, EC 4.1.2.13). Catalysed by fructose-bisphosphate aldolase, class II: fba.
* D-Mannose => D-Mannose 6-phosphate. Protein N(pi)-phospho-L-histidine + D-Mannose <=> Protein histidine + D-Mannose 6-phosphate (R02630, EC 2.7.1.191). Catalysed by mannose PTS system EIIA component: O4N75_01365.
* D-Allose 6-phosphate <=> D-Allulose 6-phosphate (R09030, EC 5.3.1.6). Catalysed by ribose 5-phosphate isomerase B: rpiB (O4N75_15230).

The pathway described above: Fructose and mannose metabolism - Phenylobacterium sp. NIBR 498073
KEGG pathway phey00051
Class: Metabolism > Carbohydrate metabolism
